Organism: Acer truncatum
Source: MapMan bin assignment (PLAZA 5.0)

Genes assigned to this bin (2):
- Atru.chr5.607
- Atru.chr9.2068

MapMan bin: Protein homeostasis > ubiquitin-proteasome system > ubiquitin-fold protein conjugation > Cullin-based ubiquitylation complexes > CUL3-BTB E3 ubiquitin ligase complexes > BTB/POZ substrate adaptor activities > substate adaptor (LRB)
Identifier: 19.2.2.8.2.2.2
Parent bin: Protein homeostasis > ubiquitin-proteasome system > ubiquitin-fold protein conjugation > Cullin-based ubiquitylation complexes > CUL3-BTB E3 ubiquitin ligase complexes > BTB/POZ substrate adaptor activities
